L-arabinose degradation via L-ribulose in Arcticibacterium luteifluviistationis

Class: Carbohydrate degradation. Proteins placed by automatic annotation (unreviewed entries).

Sub-pathway: D-xylulose 5-phosphate from L-arabinose (bacterial route)
Step 1 of 3: L-arabinose isomerase (EC 5.3.1.4). Genes: araA (DJ013_15715, A0A2Z4GEB3)
  beta-L-arabinopyranose = L-ribulose [RHEA:14821]
Step 2 of 3: ribulokinase (EC 2.7.1.16). Genes: araB (DJ013_16245, A0A2Z4GF87)
  D-ribulose + ATP = D-ribulose 5-phosphate + ADP + H(+) [RHEA:17601]
  L-ribulose + ATP = L-ribulose 5-phosphate + ADP + H(+) [RHEA:22072]
